Heme A biosynthesis in Brevibacillus panacihumi W25

Class: Porphyrin-containing compound metabolism. Proteins placed by automatic annotation (unreviewed entries).

Sub-pathway: heme A from heme O
Step 1 of 1: heme a synthase (EC 1.17.99.9). Genes: ctaA (T458_23260, V6M516)
  Fe(II)-heme o + 2 A + H2O = Fe(II)-heme a + 2 AH2 [RHEA:63388]
